Glycoside Hydrolase family GH8

CAZy family.
Mechanism: Inverting e
Clan: GH-M
3D Structure Status: ( α / α ) 6 barrel
Catalytic Nucleophile/Base: Asp (inferred)
Catalytic Proton Donor: Glu (experimental)
Note: formerly known as cellulase family D

Activities (name, then the residues and bonds around the reacting bond, then the reactant):
EC 3.2.1.4: cellulose endo-b-1,4-glucosidase bDGlcp 1,4 bDGlcp 1,4 bDGlcp 1,4 bDGlcp H2O
EC 3.2.1.6: MLG endo-b-1,3/4-glucosidase bDGlcp 1,3/4 bDGlcp 1,3/4 bDGlcp 1,3/4 bDGlcp H2O
EC 3.2.1.8: xylan endo-b-1,4-xylosidase bDXylp 1,4 bDXylp 1,4 bDXylp 1,4 bDXylp H2O
EC 3.2.1.32: xylan endo-b-1,3-xylosidase bDXylp 1,3 bDXylp 1,3 bDXylp 1,3 bDXylp H2O
EC 3.2.1.73: MLG endo-b-1,4-glucosidase bDGlcp 1,3/4 bDGlcp 1,4 bDGlcp 1,3/4 bDGlcp H2O
EC 3.2.1.132: chitosan endo-b-1,4-N-glucosaminase bDGlcpN 1,4 bDGlcpN 1,4 bDGlcpN 1,4 bDGlcpN H2O
EC 3.2.1.156: reducing end xylan exo-b-1,4-xylosidase bDXylp 1,4 bDXylp 1,4 DXylp] H2O
Characterized enzymes:
endo-β-1,4-glucanase A (CelA; CtCel8A; Cthe_0269) (Cel8A), EC 3.2.1.4 - Acetivibrio thermocellus ATCC 27405; GenBank ABN51508.1; UniProt A0AB36THK6, A3DC29
endo-β-1,4-glucanase A (CelA) (Cel8A), EC 3.2.1.4 - Acetivibrio thermocellus NCIB 10682 / JW20; GenBank AAA83521.1; UniProt A3DC29, P04955; PDB 1CEM, 1IS9, 1KWF
endoglucanase (CelY;Aq_1401) (Cel8Y), EC 3.2.1.4 - Aquifex aeolicus VF5; GenBank AAC07361.1; UniProt O67401
chitosanase (BC2682), EC 3.2.1.132 - Bacillus cereus ATCC 14579; GenBank AAP09638.1; UniProt Q81CR5
chitosanase (ChoK), EC 3.2.1.132 - Bacillus cereus BAG1O-3 K17-2 Q9ALZ1
chitosanase (ChoA), EC 3.2.1.132 - URL Bacillus cereus H-1; GenBank AAO49750.1; UniProt Q849S1
chitosanase (Csn), EC 3.2.1.132 - Bacillus cereus KNUC51; GenBank AAQ19678.1; UniProt Q6WCD7
chitosanase (Csn), EC 3.2.1.132 - Bacillus cereus KNUC55; GenBank AAQ75086.1; UniProt Q6JUT6
xylan endo-β-1,4-xylosidase (BgXyn8A; Xyn8A), EC 3.2.1.8 - Bacillus glycinifermentans HN60A; GenBank UPP27337.1; PDB 21XQ
endo-1,4-glucanase, EC 3.2.1.4 - Bacillus sp. (in: firmicutes) KSM-330; GenBank AAA22409.1; UniProt P29019
chitosanase (Csn45), EC 3.2.1.132 - Bacillus sp. KCTC 0377BP; GenBank AAK07481.1; UniProt Q9ALZ1
xylanase Y (XylY), EC 3.2.1.8 - Bacillus sp. KK-1; GenBank AAC27700.1; UniProt O52730
chitosanase (Csn; CSN-MN), EC 3.2.1.132 - Bacillus sp. MN; GenBank AFD19011.1; UniProt H9CXV8
chitosanase (Cho-GG), EC 3.2.1.132 - Bacillus thuringiensis JAM-GG01; GenBank BAJ05248.1; UniProt D4QGQ4
chitosanase (BTC11), EC 3.2.1.132 - Bacillus thuringiensis serovar alesti; GenBank ABO61887.1; UniProt A9P7F5
chitosanase (BTC19), EC 3.2.1.132 - Bacillus thuringiensis serovar canadensis; GenBank ABO61894.1; UniProt A9P7G2
chitosanase (BTC36), EC 3.2.1.132 - Bacillus thuringiensis serovar darmstadiensis; GenBank ABO61891.1; UniProt A9P7F9
chitosanase (BTC42), EC 3.2.1.132 - Bacillus thuringiensis serovar israelensis; GenBank ABO61892.1; UniProt A9P7G0
chitosanase (BTC30), EC 3.2.1.132 - Bacillus thuringiensis serovar morrisoni; GenBank ABO61890.1; UniProt A9P7F8
chitosanase (BTC31), EC 3.2.1.132 - Bacillus thuringiensis serovar san diego; GenBank ABO61888.1; UniProt A9P7F6
chitosanase (BTC13), EC 3.2.1.132 - Bacillus thuringiensis serovar sotto; GenBank ABO61893.1; UniProt A9P7G1
chitosanase (BTC40), EC 3.2.1.132 - Bacillus thuringiensis serovar thompsoni; GenBank ABO61889.1; UniProt A9P7F7
chitosanase (BTC50), EC 3.2.1.132 - Bacillus thuringiensis serovar tochigiensis; GenBank ABO61895.1; UniProt A9P7G3
multimodular glucuronoyl esterase and reducing-end xylose-releasing exo-oligoxylanase (BeCE15A-Rex8A; HMPREF1016_02159), EC 3.2.1.156 - Bacteroides eggerthii 1_2_48FAA; GenBank EFV29552.1; UniProt E5WZQ3
xylose-releasing exo-oligoxylanase (BiRex8A;BACINT_00927) (Rex8A), EC 3.2.1.156 - Bacteroides intestinalis DSM 17393; GenBank EDV05843.1; UniProt B3C8W4
endo-β-1,4-xylanase (BiXyn8A; BACINT_04210) (Xyn8A), EC 3.2.1.8 - Bacteroides intestinalis DSM 17393; GenBank EDV05067.1; UniProt B3CES9; PDB 22GT
reducing end xylose-releasing exo-oligoxylanase (RexA; XylA; BaRex8A; BAD_0300), EC 3.2.1.156 - Bifidobacterium adolescentis ATCC 15703; GenBank AAO67498.1; UniProt A1A048, A1A048, Q5JB57
endo-β-1,3-1,4-glucanase (BpEG01790), EC 3.2.1.73 - Burkholderia pyrrocinia B1213; GenBank QYA72932.1; UniProt A0A8F8N0I0
endo-β-1,4-glucanase (BpEG), EC 3.2.1.4 - Burkholderia pyrrocinia JK-SH007; GenBank QBY06320.1; UniProt A0A4D6C6M5
endo-β-1,4-glucanase (CMCase) (fragment), EC 3.2.1.4 - Cellulomonas uda CB4; GenBank AAA23090.1; UniProt P18336
endoglucanase 8Y (Cel8Y), EC 3.2.1.4 - Dickeya chrysanthemi PY35; GenBank AAG49556.1; UniProt Q9APJ5
endo-β-1,4-glucanase Y (CelY), EC 3.2.1.4 - Dickeya dadantii 3937; GenBank AAA24818.1; UniProt P27032
endoglucanase, EC 3.2.1.4 - Enterobacter cloacae JV; GenBank ACU11859.1; UniProt C7FFS4
endo-β-1,4-glucanase (BcsZ), EC 3.2.1.4 - Enterobacter sp. CJF-002; GenBank BAM44856.1; UniProt K0IUV6; PDB 7F81, 7F82
endoglucanase (GH8ErCel; D8M09_02670), EC 3.2.1.73 - Enterobacter sp. R1(2018); GenBank RKQ41256.1; UniProt A0A495AMI2
endoglucanase (CelA), EC 3.2.1.4 - Erwinia rhapontici NCPPB2989; GenBank CAB89803.1; UniProt Q9L3G9
endo-β-1,4-glucanase (YhjM;BcsC;b3531) (periplasmic), EC 3.2.1.4 - Escherichia coli str. K-12 substr. MG1655; GenBank AAC76556.1; UniProt P37651; PDB 3QXF, 3QXQ, 9B87
endo-β-1,3(4)-glucanase (Fisuc_0471 / FSU_0889), EC 3.2.1.6 - Fibrobacter succinogenes subsp. succinogenes S85; GenBank ACX74083.1; UniProt A0ABN3YRT1, C9RLD6, D9S8P6
endo-β-1,3(4)-glucanase (Fisuc_2579 / FSU_3149), EC 3.2.1.6 - Fibrobacter succinogenes subsp. succinogenes S85; GenBank ACX76164.1; UniProt C9RMD2
endo-β-1,4-glucanase (Fisuc_0241; FSU_0651), EC 3.2.1.4 - Fibrobacter succinogenes subsp. succinogenes S85; GenBank ACX73853.1; UniProt C9RJZ0
endoglucanase (Fisuc_1802;FSU_2303) (Cel8B), EC 3.2.1.4 - Fibrobacter succinogenes subsp. succinogenes S85; GenBank ABU45499.1; UniProt A0ABM5LIE1, A7UG68
reducing end β-1,4-xylosidase (FII5_GH8), EC 3.2.1.156 - Flavimarina sp. Hel_I_48; GenBank WP_035916826.1
[inverting] oligosaccharide reducing-end xylanase (FjXyn8; Fjoh_3868), EC 3.2.1.156 - Flavobacterium johnsoniae UW101; GenBank ABQ06879.1; UniProt A5FD37
reducing-end-xylose releasing exo-oligoxylanase (Rex; Rex8A; BhRex8A; BH2105), EC 3.2.1.156 - Halalkalibacterium halodurans C-125; GenBank BAB05824.1; UniProt Q9KB30; PDB 1WU4, 1WU5, 1WU6, 2DRO, 2DRQ, 2DRR, 2DRS, 3A3V
endo-β-1,4-glucanase (Cel8H), EC 3.2.1.4 - Halomonas sp. 1339; GenBank ACN29537.1; UniProt C0JSK6
endoglucanase (AfmE1; TE10_01090), EC 3.2.1.73 - Klebsiella ornithinolytica S12; GenBank AJF70739.1; UniProt A0ABF7PG19; PDB 5CZL
endo-β-1,4-glucanase (Cel;CelJV;Cell-JV), EC 3.2.1.4 - Klebsiella pneumoniae celJV; GenBank ADJ68331.1; UniProt D9ISD8
endo-β-1,4-glucanase (CMCase), EC 3.2.1.4 - Klebsiella pneumoniae Sc; GenBank ACO70964.1; UniProt C9WB00
endo-β-1,4-glucanase (CelG;KPK_0216), EC 3.2.1.4 - Klebsiella variicola 342; GenBank ACI07560.1; UniProt B5XN19
endo-β-1,4-glucanase (Cel10;Kvar_0212), EC 3.2.1.4 - Klebsiella variicola At-22; GenBank ADC56143.1; UniProt A0A0J4VP90, D3RD09; PDB 5GY3
endo-β-1,4-glucanase (CMCax;CMCase;Orf1), EC 3.2.1.4 - Komagataeibacter sucrofermentans BPR2001; GenBank BAA31461.1; UniProt O82857; PDB 6VC5
endo-β-1,4-glucanase (GluL), EC 3.2.1.4 - Lichenicola cladoniae PAMC 26568; GenBank UUL70829.1
bifunctional endoglucanase chitosanase (Cel8A), EC 3.2.1.4, 3.2.1.132 - Lysobacter sp. IB-9374; GenBank BAE86850.1; UniProt Q25C15
endoglucanase N257 (Egl257), EC 3.2.1.4 - Niallia circulans KSM N257; GenBank BAB69035.1; UniProt Q93HV0
lichenase / chitosanase (Bgc), EC 3.2.1.73, 3.2.1.132 - Niallia circulans WL-12; GenBank CAA37062.1; UniProt P19254
endo-β-1,4-glucanase (CMCax;AEG), EC 3.2.1.4 - Novacetimonas hansenii ATCC 23769; GenBank AAA16969.1; UniProt P37696; PDB 1WZZ
β-xylanase (OtXyn8A;Oter_4314) (Xyn8A), EC 3.2.1.8 - URL Opitutus terrae PB90-1; GenBank ACB77586.1; UniProt B1ZP97
reducing-end xylose-releasing exo-oligoxylanase (Rex8A), EC 3.2.1.156 - Paenibacillus barcinonensis BP-23; GenBank ALP73600.1; UniProt A0A0S2UQQ5; PDB 6SHY, 6SRD, 6SUD, 6TO0, 6TOW, 6TPP, 6TRH
reducing-end-xylose releasing exo-oligoxylanase (PbRex8), EC 3.2.1.156 - Paenibacillus barengoltzii CAU904; GenBank AUB45109.1; UniProt A0A2H4V679, R9L536; PDB 5YXT
chitosanase / endoglycanase (Pgl8A) (Cel8A), EC 3.2.1.132 - Paenibacillus cookii SS-24; GenBank BAL46897.1; UniProt H3JUE1
chitosanase (PeCsn) (partial), EC 3.2.1.132 - Paenibacillus elgii SMA-1-SDCH02; GenBank AOO35455.1; UniProt A0A1C9FR88
chitosanase-glucanase, EC 3.2.1.4, 3.2.1.73, 3.2.1.132 - Paenibacillus fukuinensis D2 / IK-5; GenBank BAB64835.1; UniProt Q93IE7
reducing-end xylose-releasing exo-oligoxylanase (PphRex8; Pph_0002; GCM10010917_27160), EC 3.2.1.156 - Paenibacillus physcomitrellae CGMCC 1.15044; GenBank GGA40422.1; UniProt A0ABQ1GBF6
chitosanase (Csn1794), EC 3.2.1.4, 3.2.1.132 - Paenibacillus sp. 1794; GenBank AFP58892.1; UniProt J7G4R4
β-1,3-1,4-glucanase / chitosanase (BGlc8H;Lic8H), EC 3.2.1.73, 3.2.1.132 - Paenibacillus sp. X4; GenBank AGV55649.1; UniProt A0A088BCU2; PDB 5X3A, 5XD0
lichenase / endo-β-1,3-1,4-glucanase (Cel8Pa), EC 3.2.1.73 - Paenibacillus xylanivorans A59; GenBank WP_053779698.1; UniProt A0A0N0C5Q2
endo-β-xylanase (XynB), EC 3.2.1.8 - Paraglaciecola mesophila KMM241; GenBank AEC33258.1; UniProt H2BKX6
xylan endo-β-1,4-xylosidase (PaGH8; Patl_1069), EC 3.2.1.8 - Paraglaciecola sp. T6c; GenBank ABG39595.1; UniProt A0A9J9B8F1, Q15WZ3
cellulase (CelC;Cel1F) (Cel1F), EC 3.2.1.4 - URL Pectobacterium carotovorum subsp. carotovorum LY34; GenBank AAO43176.1; UniProt Q84CM2
endo-β-1,4-xylanase (Xyn8), EC 3.2.1.8 - Pseudoalteromonas arctica; GenBank CBY88881.1; UniProt F2QKE3
endo-β-1,4-xylanase (Xyl;XPH), EC 3.2.1.8 - Pseudoalteromonas haloplanktis TAH3A; GenBank CAD20872.1; UniProt Q8RJN8; PDB 1H12, 1H13, 1H14, 1XW2, 1XWQ, 1XWT, 2A8Z, 2B4F
cellulase C2 (CelC2; CelcC2; CelC), EC 3.2.1.4 - Rhizobium leguminosarum bv. trifolii ANU843; GenBank CAD90973.1; UniProt Q83XK5
reducing-end xylose-releasing exo-oligoxylanase (RiXyl8;ROSINTL182_08196), EC 3.2.1.156 - Roseburia intestinalis L1-82; GenBank EEU99943.1; UniProt C7GE44
reducing-end-xylose releasing exo-oligoxylanase (XuaF; Ccel_1258), EC 3.2.1.156 - Ruminiclostridium cellulolyticum H10; GenBank ACL75614.1; UniProt B8I0N9
endo-β-1,4-glucanase C (CelC;Ccel_0730) (Cel8C), EC 3.2.1.4 - Ruminiclostridium cellulolyticum H10; GenBank ACL75109.1; UniProt P37699
endo-β-1,4-glucanase B (CelB; EG-2C) (Cel8A), EC 3.2.1.4 - URL Ruminiclostridium josui FERM P-9684; GenBank BAA04078.1; UniProt D1MX94, P37701
endo-β-1,4-glucanase (GH8A;RUM_08240) (Cel8A), EC 3.2.1.4 - Ruminococcus champanellensis 18P13 = JCM 17042; GenBank CBL17008.1; UniProt D4LBL3
endoglucanase (BcsZ), EC 3.2.1.4 - Salmonella typhimurium ATCC14028; GenBank CAC44017.1; UniProt Q8ZLB7
endoglucanase (CelC;CMCase), EC 3.2.1.4 - Salmonella typhimurium UR1; GenBank AAL69395.1; UniProt Q7B8Q5, Q8ZLB7
xylanase XynSc8 (XylH), EC 3.2.1.8 - Sorangium cellulosum Sc20; GenBank WJJ50511.1
xylanase active on β-1,4-xylan and mixed-linkage β-1,3-β-1,4-xylan (TtGH8; TERTU_4506), EC 3.2.1.8, 3.2.1.32 - Teredinibacter turnerae T7901; GenBank ACR14722.1; UniProt C5BJ89; PDB 6G00, 6G09, 6G0B, 6G0N
xylanase (XYL32), EC 3.2.1.8 - uncultured bacterium; GenBank AQQ75022.1
endo-β-1,4-xylanase (XYL6806), EC 3.2.1.8 - uncultured bacterium; GenBank AAS85781.1; UniProt Q6QHA3
acidic endocellulase (CEL8M) (Cel8M), EC 3.2.1.4 - uncultured bacterium; GenBank AEI98922.1; UniProt F8V2V6
bimodular xylan nonreducing-end β-xylosidase + reducing-end β-xylosidase (MG43_2-8; Beaver_12_H03_13), EC 3.2.1.156 - uncultured bacterium; GenBank QNO39517.1; UniProt A0A7G9XVI1
GH-EG1, EC 3.2.1.4 - uncultured bacterium; GenBank AFS18547.1; UniProt J9WUW3
xylanase (Xyn8) (Xyn8), EC 3.2.1.8 - uncultured bacterium; GenBank ABB71891.1; UniProt Q0H3C1
endoglucanase (Cen219;C8), EC 3.2.1.4 - uncultured Enterobacter sp.; GenBank AFN65708.1; UniProt I6ZKG5, S5ZBD1
endoglucanase (CelA; ZMO1086), EC 3.2.1.4 - Zymomonas mobilis subsp. mobilis ZM4 = ATCC 31821; GenBank AAV89710.1; UniProt Q5NNK0
β-glucanase (Pm84;BN138_820), EC 3.2.1.6 - termite gut metagenome; GenBank CCO21632.1; UniProt S0DEI5
β-glucanase (Pm83;BN138_828), EC 3.2.1.6 - termite gut metagenome; GenBank CCO21640.1; UniProt S0DFW8
β-glucanase (Pm85;BN138_846), EC 3.2.1.6 - termite gut metagenome; GenBank CCO21658.1; UniProt S0DEE6
lichenase (Mt-liC), EC 3.2.1.73 - uncultured microorganism; GenBank AJG01769.1; UniProt A0A0B5JL75
endoglucanase (Cel240; CelY; opera_ika_04765; mgs_ika_11_celY_1), EC 3.2.1.4 - uncultured organism; GenBank WPA94128.1